Peptidoglycan biosynthesis in Flavobacterium indicum GPTSA100-9 = DSM 17447

Class: Cell wall biogenesis. Proteins placed by automatic annotation (unreviewed entries).

Member: D-alanine--D-alanine ligase (EC 6.3.2.4). Genes: ddl (KQS_06375, H8XPG1)
  2 D-alanine + ATP = D-alanyl-D-alanine + ADP + phosphate + H(+) [RHEA:11224]
Member: UDP-N-acetylmuramate dehydrogenase (EC 1.3.1.98). Genes: murB (KQS_10625, H8XVT7)
  UDP-N-acetyl-alpha-D-muramate + NADP(+) = UDP-N-acetyl-3-O-(1-carboxyvinyl)-alpha-D-glucosamine + NADPH + H(+) [RHEA:12248]
Member: glutamate racemase (EC 5.1.1.3). Genes: murI (KQS_01890, H8XQ76)
  L-glutamate = D-glutamate [RHEA:12813]
Member: UDP-N-acetylmuramoyl-L-alanine--D-glutamate ligase (EC 6.3.2.9). Genes: murD (KQS_11565, H8XQ11)
  UDP-N-acetyl-alpha-D-muramoyl-L-alanine + D-glutamate + ATP = UDP-N-acetyl-alpha-D-muramoyl-L-alanyl-D-glutamate + ADP + phosphate + H(+) [RHEA:16429]
Member: UDP-N-acetylglucosamine 1-carboxyvinyltransferase (EC 2.5.1.7). Genes: murA (KQS_07465, H8XR03)
  phosphoenolpyruvate + UDP-N-acetyl-alpha-D-glucosamine = UDP-N-acetyl-3-O-(1-carboxyvinyl)-alpha-D-glucosamine + phosphate [RHEA:18681]
Member: UDP-N-acetylmuramate--L-alanine ligase (EC 6.3.2.8). Genes: murC (KQS_11550, H8XQ08)
  UDP-N-acetyl-alpha-D-muramate + L-alanine + ATP = UDP-N-acetyl-alpha-D-muramoyl-L-alanine + ADP + phosphate + H(+) [RHEA:23372]
Member: UDP-N-acetylmuramoyl-L-alanyl-D-glutamate--2,6-diaminopimelate ligase (EC 6.3.2.13). Genes: murE (KQS_11575, H8XQ13)
  UDP-N-acetyl-alpha-D-muramoyl-L-alanyl-D-glutamate + meso-2,6-diaminopimelate + ATP = UDP-N-acetyl-alpha-D-muramoyl-L-alanyl-gamma-D-glutamyl-meso-2,6-diaminopimelate + ADP + phosphate + H(+) [RHEA:23676]
Member: peptidoglycan glycosyltransferase (EC 2.4.99.28). Genes: mtgA (KQS_12405, H8XRF2)
  [GlcNAc-(1->4)-Mur2Ac(oyl-L-Ala-gamma-D-Glu-L-Lys-D-Ala-D-Ala)](n)-di-trans,octa-cis-undecaprenyl diphosphate + beta-D-GlcNAc-(1->4)-Mur2Ac(oyl-L-Ala-gamma-D-Glu-L-Lys-D-Ala-D-Ala)-di-trans,octa-cis-undecaprenyl diphosphate = [GlcNAc-(1->4)-Mur2Ac(oyl-L-Ala-gamma-D-Glu-L-Lys-D-Ala-D-Ala)](n+1)-di-trans,octa-cis-undecaprenyl diphosphate + di-trans,octa-cis-undecaprenyl diphosphate + H(+) [RHEA:23708]
Member: UDP-N-acetylmuramoyl-tripeptide--D-alanyl-D-alanine ligase (EC 6.3.2.10). Genes: murF (KQS_03165, H8XSN4)
  D-alanyl-D-alanine + UDP-N-acetyl-alpha-D-muramoyl-L-alanyl-gamma-D-glutamyl-meso-2,6-diaminopimelate + ATP = UDP-N-acetyl-alpha-D-muramoyl-L-alanyl-gamma-D-glutamyl-meso-2,6-diaminopimeloyl-D-alanyl-D-alanine + ADP + phosphate + H(+) [RHEA:28374]
Member: phospho-N-acetylmuramoyl-pentapeptide-transferase (EC 2.7.8.13). Genes: mraY (KQS_11570, H8XQ12)
  UDP-N-acetyl-alpha-D-muramoyl-L-alanyl-gamma-D-glutamyl-meso-2,6-diaminopimeloyl-D-alanyl-D-alanine + di-trans,octa-cis-undecaprenyl phosphate = di-trans,octa-cis-undecaprenyl diphospho-N-acetyl-alpha-D-muramoyl-L-alanyl-D-glutamyl-meso-2,6-diaminopimeloyl-D-alanyl-D-alanine + UMP [RHEA:28386]
Member: undecaprenyldiphospho-muramoylpentapeptide beta-N-acetylglucosaminyltransferase (EC 2.4.1.227). Genes: murG (KQS_11555, H8XQ09)
  di-trans,octa-cis-undecaprenyl diphospho-N-acetyl-alpha-D-muramoyl-L-alanyl-D-glutamyl-meso-2,6-diaminopimeloyl-D-alanyl-D-alanine + UDP-N-acetyl-alpha-D-glucosamine = di-trans,octa-cis-undecaprenyl diphospho-[N-acetyl-alpha-D-glucosaminyl-(1->4)]-N-acetyl-alpha-D-muramoyl-L-alanyl-D-glutamyl-meso-2,6-diaminopimeloyl-D-alanyl-D-alanine + UDP + H(+) [RHEA:31227]
Other members. Genes: KQS_11625 (H8XQ23)
